Organism: Sphaerobacter thermophilus DSM 20745. Proteins placed by automatic annotation (unreviewed entries).

Member: gamma-glutamyltransferase (EC 2.3.2.2); glutathione gamma-glutamate hydrolase (EC 3.4.19.13). Genes: Sthe_0972 (D1C2E1)
  an N-terminal (5-L-glutamyl)-[peptide] + an alpha-amino acid = 5-L-glutamyl amino acid + an N-terminal L-alpha-aminoacyl-[peptide] [RHEA:23904]
  glutathione + H2O = L-cysteinylglycine + L-glutamate [RHEA:28807]
  an S-substituted glutathione + H2O = an S-substituted L-cysteinylglycine + L-glutamate [RHEA:59468]
Member: glutathione gamma-glutamate hydrolase (EC 3.4.19.13); gamma-glutamyltransferase (EC 2.3.2.2). Genes: Sthe_0854 (D1C224)
  glutathione + H2O = L-cysteinylglycine + L-glutamate [RHEA:28807]
  an N-terminal (5-L-glutamyl)-[peptide] + an alpha-amino acid = 5-L-glutamyl amino acid + an N-terminal L-alpha-aminoacyl-[peptide] [RHEA:23904]
  an S-substituted glutathione + H2O = an S-substituted L-cysteinylglycine + L-glutamate [RHEA:59468]
Member: glutathione gamma-glutamate hydrolase (EC 3.4.19.13); gamma-glutamyltransferase (EC 2.3.2.2). Genes: Sthe_3011 (D1C9C1)
  glutathione + H2O = L-cysteinylglycine + L-glutamate [RHEA:28807]
  an S-substituted glutathione + H2O = an S-substituted L-cysteinylglycine + L-glutamate [RHEA:59468]
  an N-terminal (5-L-glutamyl)-[peptide] + an alpha-amino acid = 5-L-glutamyl amino acid + an N-terminal L-alpha-aminoacyl-[peptide] [RHEA:23904]
Member: glutathione gamma-glutamate hydrolase (EC 3.4.19.13); gamma-glutamyltransferase (EC 2.3.2.2). Genes: Sthe_1347 (D1C3G5), Sthe_2606 (D1C877)
  an S-substituted glutathione + H2O = an S-substituted L-cysteinylglycine + L-glutamate [RHEA:59468]
  glutathione + H2O = L-cysteinylglycine + L-glutamate [RHEA:28807]
  an N-terminal (5-L-glutamyl)-[peptide] + an alpha-amino acid = 5-L-glutamyl amino acid + an N-terminal L-alpha-aminoacyl-[peptide] [RHEA:23904]

Pathway: glutathione metabolism (sulfur metabolism) in Sphaerobacter thermophilus DSM 20745.
